One subsystem of EMBL GEMs Desulfarculus baarsii DSM 2075, a genome-scale metabolic model of Desulfarculus baarsii DSM 2075: 4 reactions and 2 genes.
The model file names no subsystems; reactions are grouped by the subsystem or pathway that their identifiers have in BiGG, VMH, KEGG or MetaCyc, so a group may be only a fragment of its pathway.

1. DCMP deaminase, EC 3.5.4.12
   DCMP + H+ + H2O ⇌ DUMP + Ammonium  (cytosol)
   Genes: WP_013259185.1

2. ITP:cytidine 5'-phosphotransferase, EC 2.7.1.48
   Cytidine + ITP → CMP + H+ + IDP  (cytosol)

3. Pyruvate kinase(5), EC 2.7.1.40
   H+ + IDP + Phosphoenolpyruvate → ITP + Pyruvate  (cytosol)
   Genes: WP_013258216.1

4. Uridine kinase (ITP:Uridine), EC 2.7.1.48
   ITP + Uridine → H+ + IDP + UMP  (cytosol)

Subsystem: Pyrimidine metabolism